Organism: Oryza australiensis

Inferred computationally, by protein orthology, from the curated rice pathway; names of forms and residue numbers follow that pathway's proteins.

Steps in order:

(1) ent-isokaurene biosynthesis
ent-copalyl diphosphate → diphosphate + ent-isokaurene
Compartment: plastid stroma
Catalysed by: Homologues of ent-isokaurene synthase, ent-isokaurene synthase activity
Where:
  ent-copalyl diphosphate = 5beta,9alpha,10alpha-labda-8(20),13-dien-15-yl diphosphate
  Homologues of ent-isokaurene synthase = any of AuLcomp42407_c0_seq2, AuLcomp83600_c0_seq1, AuLcomp83570_c0_seq1, AuLcomp42410_c0_seq1, AuLcomp42407_c0_seq1
Followed by: step 2

(2) ent-2alpha-hydroxyisokaurene biosynthesis
NADPH + O2 + ent-isokaurene → H2O + NADP+ + ent-2α-hydroxyisokaurene
Compartment: plastid stroma
Catalysed by: Homologues of ent-isokaurene C2-hydroxylase [plastid membrane], ent-isokaurene C2-hydroxylase activity (EC 1.14.14.76)
Where:
  ent-2α-hydroxyisokaurene = 2beta-hydroxy-ent-isokaurene
  Homologues of ent-isokaurene C2-hydroxylase = any of AuLcomp128736_c0_seq1, AuLcomp6604_c0_seq1, AuLcomp46428_c0_seq1, AuLcomp21572_c0_seq1, AuLcomp128657_c0_seq1, AuLcomp91930_c0_seq1, AuLcomp37382_c0_seq1, AuLcomp6603_c0_seq1

Genes (13): AuLcomp128657_c0_seq1, AuLcomp128736_c0_seq1, AuLcomp21572_c0_seq1, AuLcomp37382_c0_seq1, AuLcomp42407_c0_seq1, AuLcomp42407_c0_seq2, AuLcomp42410_c0_seq1, AuLcomp46428_c0_seq1, AuLcomp6603_c0_seq1, AuLcomp6604_c0_seq1, AuLcomp83570_c0_seq1, AuLcomp83600_c0_seq1, AuLcomp91930_c0_seq1

Pathway: Oryzalide A biosynthesis
Plant Reactome R-OAU-9610720; GO: diterpene phytoalexin biosynthetic process (GO:0051502)

Part of: Secondary metabolism